Pathway: DNA replication - Sphaerochaeta globosa
KEGG pathway sbu03030
Organism: Sphaerochaeta globosa (Prokaryotes > Bacteria > Spirochaetota > Sphaerochaeta)
Derived from the reference map by orthology, which does not show that the pathway is active here.
Class: Genetic Information Processing > Replication and repair

## Genes
* SpiBuddy_2915: DNA ligase, NAD-dependent [K01972; EC 6.5.1.2]
* SpiBuddy_1211: replicative DNA helicase [K02314; EC 5.6.2.3]
* SpiBuddy_2341: DnaB domain protein helicase domain protein [K02314; EC 5.6.2.3]
* SpiBuddy_1362: DNA primase [K02316; EC 2.7.7.101]
* SpiBuddy_0815: DNA polymerase I [K02335; EC 2.7.7.7]
* SpiBuddy_1525: DNA polymerase III, alpha subunit [K02337; EC 2.7.7.7]
* SpiBuddy_2919: DNA polymerase III, alpha subunit [K02337; EC 2.7.7.7]
* SpiBuddy_0002: DNA polymerase III, beta subunit [K02338; EC 2.7.7.7]
* SpiBuddy_0777: DNA polymerase III, delta subunit [K02340; EC 2.7.7.7]
* SpiBuddy_1280: hypothetical protein [K02341; EC 2.7.7.7]
* SpiBuddy_0873: Exonuclease RNase T and DNA polymerase III [K02342; EC 2.7.7.7]
* SpiBuddy_3036: DNA polymerase III, subunits gamma and tau [K02343; EC 2.7.7.7]
* SpiBuddy_1207: single-strand binding protein [K03111]
* SpiBuddy_1834: single-strand binding protein [K03111]
* SpiBuddy_2035: single-strand binding protein [K03111]
* SpiBuddy_2344: single-strand binding protein [K03111]
* SpiBuddy_1475: Ribonuclease H [K03469; EC 3.1.26.4]
* SpiBuddy_1300: Ribonuclease H [K03470; EC 3.1.26.4]
